Gut microbiome atlas model msp_1140: Ubiquinone and other terpenoid-quinone biosynthesis
Organism: unclassified Gordonibacter (metagenomic species pangenome msp_1140)
18 reactions.
The model file names no subsystems; reactions are grouped by the subsystem or pathway that their identifiers have in BiGG, VMH, KEGG or MetaCyc, so a group may be only a fragment of its pathway.

reaction | equation | compartment | EC | gene rule | PMID
rxn00527: L-Tyrosine:2-oxoglutarate aminotransferase | 2-Oxoglutarate + L-Tyrosine <=> L-Glutamate + p-hydroxyphenylpyruvate | cytosol | 2.6.1.1, 2.6.1.1, 2.6.1.9, 2.6.1.5, 2.6.1.57, 2.6.1.9 | - | -
rxn01258: Chorismate hydroxymutase | Chorismate <=> Isochorismate | cytosol | 5.4.4.2, 5.4.99.6 | - | -
rxn11702: 2-succinyl-5-enolpyruvyl-6-hydroxy-3-cyclohexene-1-carboxylate | 2-Oxoglutarate + H+ + Isochorismate => CO2 + 2-Succinyl-5-enolpyruvyl-6-hydroxy-3-cyclohexene-1-carboxylate | cytosol | 2.2.1.9 | - | -
rxn11703: 2-succinyl-6-hydroxy-2,4-cyclohexadiene-1-carboxylate synthase | 2-Succinyl-5-enolpyruvyl-6-hydroxy-3-cyclohexene-1-carboxylate => Pyruvate + SHCHC | cytosol | 4.2.99.20 | - | -
rxn02832: O-succinylbenzoate-CoA synthase | SHCHC => H2O + Succinylbenzoate | cytosol | 4.2.1.-, 4.2.1.113 | - | -
rxn02831: O-Succinylbenzoate:CoA ligase (AMP-forming) | ATP + CoA + H+ + Succinylbenzoate => PPi + AMP + Succinylbenzoyl-CoA | cytosol | 6.2.1.26 | - | -
rxn05024 | H+ + Succinylbenzoyl-CoA => H2O + 1,4-Dihydroxy-2-naphthoyl-CoA | cytosol | 4.1.3.36 | - | -
rxn05023 | H2O + 1,4-Dihydroxy-2-naphthoyl-CoA => CoA + H+ + 1-4-Dihydroxy-2-naphthoate | cytosol | 3.1.2.- | - | -
rxn04673 | 1-4-Dihydroxy-2-naphthoate + Phytyl diphosphate => CO2 + PPi + H+ + Demethylphylloquinone | cytosol | 2.5.1.- | - | -
rxn04674 | S-Adenosyl-L-methionine + Demethylphylloquinone => S-Adenosyl-homocysteine + H+ + Vitamin K1 | cytosol | 2.1.1.- | - | -
rxn11946: 3-demethylubiquinone-9 3-o-methyltransferase | S-Adenosyl-L-methionine + 2-Octaprenyl-3-methyl-5-hydroxy-6-methoxy-1,4-benzoquinone <=> S-Adenosyl-homocysteine + Ubiquinone-8 | cytosol | 2.1.1.64 | - | -
rxn14029: S-adenosyl-L-methionine:3-polyprenylcatechol 1-O-methyltransferase | S-Adenosyl-L-methionine + 3-Polyprenylcatechol <=> S-Adenosyl-homocysteine + 2-Polyprenyl-6-methoxyphenol | cytosol | 2.1.1.- | - | -
rxn03395: 2-octaprenyl-6-hydroxyphenol methylase | S-Adenosyl-L-methionine + 2-Octaprenyl-6-hydroxyphenol => S-Adenosyl-homocysteine + H+ + 2-Octaprenyl-6-methoxyphenol | cytosol | 2.1.1.64 | - | -
rxn03397 | S-Adenosyl-L-methionine + 2-Octaprenyl-6-methoxy-1,4-benzoquinone => S-Adenosyl-homocysteine + H+ + 2-Octaprenyl-3-methyl-6-methoxy-1,4-benzoquinone | cytosol | 2.1.1.- | - | -
rxn05004: S-adenosyl-L-methionine:gamma-tocopherol 5-O-methyltransferase | S-Adenosyl-L-methionine + gamma-Tocopherol => S-Adenosyl-homocysteine + H+ + Vitamin E | cytosol | 2.1.1.95 | - | -
rxn06831: s-adenosylmethione:2-demethylmenaquinol methyltransferase | S-Adenosyl-L-methionine + H+ + 2dmmq7 => S-Adenosyl-homocysteine + mql7 | cytosol | 2.1.1.- | - | -
rxn07332 | S-Adenosyl-L-methionine + 2-Methyl-6-phytylquinol => S-Adenosyl-homocysteine + H+ + 2,3-Dimethyl-5-phytylquinol | cytosol | 2.1.1.-, 2.1.1.295 | - | -
rxn07335 | S-Adenosyl-L-methionine + delta-Tocopherol => S-Adenosyl-homocysteine + H+ + beta-Tocopherol | cytosol | 2.1.1.95 | - | -